A KEGG organism pathway
Organism: Fusobacterium nucleatum subsp. nucleatum ATCC 25586 (Prokaryotes > Bacteria > Fusobacteriota > Fusobacterium)
The steps and any description are KEGG's general ones. This genome's genes are matched to them by orthology.

## Genes
  FN0057: Endonuclease III [K10773; EC 3.2.2.-, 4.2.99.18]
  FN1226: Uracil-DNA glycosylase [K03648; EC 3.2.2.27]
  FN0901: DNA polymerase, bacteriophage-type [K21929; EC 3.2.2.27]
  FN0047: Exodeoxyribonuclease III [K01142; EC 3.1.11.2]
  FN0374: Single-stranded-DNA-specific exonuclease recJ [K07462; EC 3.1.-.-]
  FN2018: Single-stranded-DNA-specific exonuclease recJ [K07462; EC 3.1.-.-]
  FN1717: NAD-dependent DNA ligase [K01972; EC 6.5.1.2]

This pathway is Base excision repair - Fusobacterium nucleatum subsp. nucleatum ATCC 25586.
KEGG pathway fnu03410
Class: Genetic Information Processing > Replication and repair

Base excision repair (BER) is the predominant DNA damage repair pathway for the processing of small base lesions, derived from oxidation and alkylation damages. BER is normally defined as DNA repair initiated by lesion-specific DNA glycosylases and completed by either of the two sub-pathways: short-patch BER where only one nucleotide is replaced and long-patch BER where 2-13 nucleotides are replaced. Each sub-pathway of BER relies on the formation of protein complexes that assemble at the site of the DNA lesion and facilitate repair in a coordinated fashion. This process of complex formation appears to provide an increase in specificity and efficiency to the BER pathway, thereby facilitating the maintenance of genome integrity by preventing the accumulation of highly toxic repair intermediates.
